Pathway: Sulfur metabolism - Candidatus Methanoliparum sp. LAM-1
KEGG pathway melu00920
Organism: Candidatus Methanoliparum sp. LAM-1 (Prokaryotes > Archaea > Methanobacteriota > Methanoliparum)
Projected from a reference pathway through KEGG orthologs, so not all of it need apply to this organism.
Class: Metabolism > Energy metabolism

Reactions
* Adenylyl sulfate => 3'-Phosphoadenylyl sulfate. ATP + Adenylyl sulfate <=> ADP + 3'-Phosphoadenylyl sulfate (R00509, EC 2.7.1.25). Catalysed by adenylylsulfate kinase: cysC (MTLP_02690).
* Sulfite <=> Hydrogen sulfide. Hydrogen sulfide + 6 Oxidized ferredoxin + 3 H2O <=> Sulfite + 6 Reduced ferredoxin + 6 H+ (R00859, EC 1.8.7.1). Catalysed by sulfite reductase (ferredoxin): MTLP_08620.
* Thiosulfate => Sulfite. Thiosulfate + Cyanide ion <=> Sulfite + Thiocyanate (R01931, EC 2.8.1.1). Catalysed by thiosulfate/3-mercaptopyruvate sulfurtransferase: MTLP_06380.

Other genes on the map
* MTLP_03220: sulfonate ABC transporter substrate-binding protein [K15553]
* MTLP_03210: ABC transporter permease [K15554]
* MTLP_03200: nitrate ABC transporter ATP-binding protein [K15555; EC 7.6.2.14]
